Pseudactinotalea sp. HY158
==========================

Carbohydrate-active enzymes of this genome, by CAZy family (locus or protein name [GenBank protein]).
Taxonomy ID: 2654547
Lineage: cellular organisms; Bacteria; Bacillati; Actinomycetota; Actinomycetes; Micrococcales; Cellulomonadaceae; Pseudactinotalea; unclassified Pseudactinotalea
Glycoside Hydrolases (GH) in 63 proteins; GlycosylTransferases (GT) in 26 proteins; Polysaccharide Lyases (PL) in 1 proteins; Carbohydrate Esterases (CE) in 6 proteins; Carbohydrate-Binding Modules (CBM) in 27 proteins

GH1
  GCE65_07745 [QGH69423.1]
GH2
  GCE65_00205 [QGH68121.1]
GH3
  GCE65_13480 [QGH70388.1]
  GCE65_13090 [QGH70325.1]
  GCE65_11875 [QGH70129.1]
  GCE65_08370 [QGH69529.1]
GH4
  GCE65_10890 [QGH69954.1]
GH5
  GCE65_05745 [QGH69062.1]
  GCE65_15090 [QGH70669.1]
GH13
  GCE65_01340 (TreY) [QGH68306.1]
  GCE65_04610 [QGH68858.1]
  GCE65_01015 (TreS) [QGH68255.1]
  GCE65_04885 [QGH68910.1]
GH15
  GCE65_04030 [QGH68759.1]
  GCE65_01185 [QGH68281.1]
  GCE65_09590 [QGH69736.1]
GH18
  GCE65_08905 [QGH69624.1]
  GCE65_08900 [QGH69623.1]
GH20
  GCE65_07990 (fragment) [QGH69466.1]
GH20+CBM32
  GCE65_11965 [QGH70146.1]
GH25
  GCE65_11545 [QGH70068.1]
GH29
  GCE65_15875 [QGH70805.1]
  GCE65_10345 [QGH69859.1]
GH33
  GCE65_01795 [QGH68382.1]
  GCE65_02115 [QGH68434.1]
  neuraminidase [QGH68642.1]
GH33+CBM32
  GCE65_13215 [QGH70343.1]
GH33+GH123+CBM51
  GCE65_04130 [QGH68774.1]
GH35
  GCE65_08760 [QGH69595.1]
GH36+CBM32+CBM32
  GCE65_14070 [QGH70491.1]
GH59
  GCE65_08835 [QGH69610.1]
GH63
  GCE65_12125 [QGH70169.1]
  GCE65_10680 [QGH69918.1]
GH77
  GCE65_11825 [QGH70120.1]
GH84+CBM32
  GCE65_01905 [QGH68398.1]
GH84+CBM32+CBM32
  GCE65_11130 (fragment) [QGH69997.1]
GH89+CBM51+CBM51
  GCE65_08795 [QGH69602.1]
GH92
  GCE65_14905 [QGH70636.1]
  GCE65_13175 [QGH70335.1]
  GCE65_01470 [QGH68327.1]
GH92+CBM6+CBM6
  GCE65_05725 [QGH69058.1]
GH95
  GCE65_11235 [QGH70015.1]
  GCE65_10750 [QGH69931.1]
GH95+CBM32
  GCE65_02315 [QGH68470.1]
GH110
  GCE65_04125 [QGH68773.1]
GH125
  GCE65_15085 (fragment) [QGH71135.1]
GH136
  GCE65_02320 [QGH68471.1]
GH154
  GCE65_01480 [QGH68329.1]
GH171
  GCE65_01515 [QGH68336.1]
GH176
  GCE65_05670 [QGH69047.1]
GH184
  GCE65_04150 [QGH68778.1]
GHnc
  GCE65_11175 [QGH71057.1]
  GCE65_11165 [QGH70002.1]
GT2
  GCE65_02455 [QGH68496.1]
  GCE65_03660 [QGH68694.1]
  GCE65_11550 [QGH70069.1]
  GCE65_02425 [QGH68491.1]
  GCE65_01100 [QGH70869.1]
  GCE65_07635 [QGH69401.1]
  GCE65_02430 [QGH68492.1]
  GCE65_11575 [QGH70074.1]
GT4
  GCE65_11590 [QGH70077.1]
  GCE65_06465 [QGH69194.1]
  GCE65_05895 (fragment) [QGH69089.1]
  GCE65_07260 [QGH69332.1]
  GCE65_11610 [QGH70081.1]
  GCE65_06065 (GlgA) [QGH69120.1]
  GCE65_06515 [QGH69203.1]
  GCE65_02450 [QGH70891.1]
GT20
  GCE65_02095 [QGH68431.1]
GT28
  GCE65_10155 (MurG) [QGH71029.1]
GT35
  GCE65_04890 (GlgP) [QGH68911.1]
GT39
  GCE65_03300 [QGH70911.1]
GT51
  GCE65_15925 [QGH70814.1]
  GCE65_01665 [QGH68359.1]
GT119
  GCE65_10160 [QGH69831.1]
  GCE65_00345 [QGH68143.1]
GTnc
  GCE65_01085 [QGH68267.1]
  GCE65_04495 [QGH68838.1]
PL8
  GCE65_02310 [QGH68469.1]
CE4
  GCE65_08415 (fragment) [QGH69535.1]
  GCE65_02240 [QGH68456.1]
CE9
  GCE65_04830 [QGH68900.1]
CE14
  GCE65_04090 [QGH68766.1]
  GCE65_03775 (McA) [QGH70922.1]
  GCE65_15050 [QGH70663.1]
CBM6+CBM108+CBMnc+CBMnc
  GCE65_11325 [QGH70029.1]
CBM6+CBM91
  GCE65_11300 [QGH71058.1]
CBM32
  GCE65_15450 [QGH71140.1]
CBM32+GH141+CBM32+GH20
  GCE65_01315 [QGH68302.1]
CBM32+GH20
  GCE65_15100 [QGH70671.1]
CBM32+GH20+CBM32
  GCE65_03260 [QGH68632.1]
CBM32+GH92+CBMnc
  GCE65_12210 [QGH70183.1]
CBM35
  GCE65_09990 [QGH69800.1]
CBM48+GH13
  GCE65_04925 (GlgX) [QGH68918.1]
  GCE65_01345 (TreZ) [QGH68307.1]
  GCE65_01335 (GlgX) [QGH68305.1]
CBM50
  GCE65_04620 [QGH68860.1]
  GCE65_03125 [QGH68610.1]
CBM50+CBM50+CBM50+GH23
  GCE65_06910 [QGH69275.1]